Solute transport > carrier-mediated transport > DMT superfamily > NST-TPT group > nucleotide sugar transporter (CSTLP)
Miscanthus sinensis, MapMan bin assignment (PLAZA 5.0)

Identifier: 24.2.1.1.7
Parent bin: Solute transport > carrier-mediated transport > DMT superfamily > NST-TPT group

Genes assigned to this bin (7):
- Misin02G469900
- Misin03G317100
- Misin04G330300
- Misin07G153500
- Misin13G075200
- Misin18G148000
- Misin19G147700
